Organism: Carpinus fangiana
Source: MapMan bin assignment (PLAZA 5.0)

Genes assigned to this bin (3):
- Cfa005783
- Cfa006706
- Cfa015325

MapMan bin: Chromatin organisation > nucleosome remodeling > INO80 chromatin remodeling complex > component IES2
Identifier: 12.4.3.5
Parent bin: Chromatin organisation > nucleosome remodeling > INO80 chromatin remodeling complex
